Tricarboxylic acid cycle in Clohesyomyces aquaticus

Class: Carbohydrate metabolism. Proteins placed by automatic annotation (unreviewed entries).

Sub-pathway: succinate from succinyl-CoA (ligase route)
Step 1 of 1: succinate--CoA ligase (ADP-forming) (EC 6.2.1.5). Genes: BCR34DRAFT_78268 (A0A1Y1YYC6), BCR34DRAFT_530075 (A0A1Y2A504)
  succinate + ATP + CoA = succinyl-CoA + ADP + phosphate [RHEA:17661]

Sub-pathway: fumarate from succinate (eukaryal route)
Step 1 of 1: succinate dehydrogenase (EC 1.3.5.1). Genes: BCR34DRAFT_139773 (A0A1Y1YMR6), BCR34DRAFT_63716 (A0A1Y1Z156), BCR34DRAFT_564197 (A0A1Y1ZPA1)
  a quinone + succinate = fumarate + a quinol [RHEA:40523]
